Terpenoid backbone biosynthesis - Bacillus toyonensis
KEGG pathway bty00900
Organism: Bacillus toyonensis (Prokaryotes > Bacteria > Bacilli > Bacillus)
Derived from the reference map by orthology, which does not show that the pathway is active here.
Class: Metabolism > Metabolism of terpenoids and polyketides

[C5 isoprenoid biosynthesis, non-mevalonate pathway (module M00096, complete in this genome)]
1) D-Glyceraldehyde 3-phosphate + Pyruvate <=> 1-Deoxy-D-xylulose 5-phosphate. Pyruvate + D-Glyceraldehyde 3-phosphate <=> 1-Deoxy-D-xylulose 5-phosphate + CO2 (R05636, EC 2.2.1.7). Catalysed by 1-deoxy-D-xylulose-5-phosphate synthase: Btoyo_1420.
2) 1-Deoxy-D-xylulose 5-phosphate => 2-C-Methyl-D-erythritol 4-phosphate. 2-C-Methyl-D-erythritol 4-phosphate + NADP+ <=> 1-Deoxy-D-xylulose 5-phosphate + NADPH + H+ (R05688, EC 1.1.1.267). Catalysed by 1-deoxy-D-xylulose-5-phosphate reductoisomerase: Btoyo_0576, Btoyo_1056.
3) 2-C-Methyl-D-erythritol 4-phosphate => 4-(Cytidine 5'-diphospho)-2-C-methyl-D-erythritol. 2-C-Methyl-D-erythritol 4-phosphate + CTP <=> 4-(Cytidine 5'-diphospho)-2-C-methyl-D-erythritol + Diphosphate (R05633, EC 2.7.7.60). Catalysed by 2-C-methyl-D-erythritol 4-phosphate cytidylyltransferase: Btoyo_2787.
4) 4-(Cytidine 5'-diphospho)-2-C-methyl-D-erythritol => 2-Phospho-4-(cytidine 5'-diphospho)-2-C-methyl-D-erythritol. 4-(Cytidine 5'-diphospho)-2-C-methyl-D-erythritol + ATP <=> 2-Phospho-4-(cytidine 5'-diphospho)-2-C-methyl-D-erythritol + ADP (R05634, EC 2.7.1.148). Catalysed by 4-diphosphocytidyl-2-C-methyl-D-erythritol kinase: Btoyo_2740.
5) 2-Phospho-4-(cytidine 5'-diphospho)-2-C-methyl-D-erythritol => 2-C-Methyl-D-erythritol 2,4-cyclodiphosphate. 2-Phospho-4-(cytidine 5'-diphospho)-2-C-methyl-D-erythritol <=> 2-C-Methyl-D-erythritol 2,4-cyclodiphosphate + CMP (R05637, EC 4.6.1.12). Catalysed by 2-C-methyl-D-erythritol 2,4-cyclodiphosphate synthase: Btoyo_2788.
6) 2-C-Methyl-D-erythritol 2,4-cyclodiphosphate => 1-Hydroxy-2-methyl-2-butenyl 4-diphosphate. 2-C-Methyl-D-erythritol 2,4-cyclodiphosphate + 2 Reduced ferredoxin <=> 1-Hydroxy-2-methyl-2-butenyl 4-diphosphate + H2O + 2 Oxidized ferredoxin (R08689, EC 1.17.7.1). Catalysed by (E)-4-hydroxy-3-methylbut-2-enyl-diphosphate synthase: Btoyo_1521. Alternatively: 1-Hydroxy-2-methyl-2-butenyl 4-diphosphate + H2O + Oxidized flavodoxin <=> 2-C-Methyl-D-erythritol 2,4-cyclodiphosphate + Reduced flavodoxin (R10859, EC 1.17.7.3). Catalysed by (E)-4-hydroxy-3-methylbut-2-enyl-diphosphate synthase: Btoyo_1521.
7) 1-Hydroxy-2-methyl-2-butenyl 4-diphosphate => Isopentenyl diphosphate. 1-Hydroxy-2-methyl-2-butenyl 4-diphosphate + 2 Reduced ferredoxin + 2 H+ <=> Isopentenyl diphosphate + 2 Oxidized ferredoxin + H2O (R05884, EC 1.17.7.4). Catalysed by 4-hydroxy-3-methylbut-2-en-1-yl diphosphate reductase: Btoyo_1531.
8) Isopentenyl diphosphate <=> Dimethylallyl diphosphate (R01123, EC 5.3.3.2). Catalysed by isopentenyl-diphosphate Delta-isomerase: Btoyo_4137.

[C10-C20 isoprenoid biosynthesis, bacteria (module M00364, complete in this genome)]
1) Dimethylallyl diphosphate + Isopentenyl diphosphate => Geranyl diphosphate. Dimethylallyl diphosphate + Isopentenyl diphosphate <=> Diphosphate + Geranyl diphosphate (R01658, EC 2.5.1.1). Catalysed by geranylgeranyl diphosphate synthase, type II: Btoyo_1421.
2) Geranyl diphosphate + Isopentenyl diphosphate => trans,trans-Farnesyl diphosphate. Geranyl diphosphate + Isopentenyl diphosphate <=> Diphosphate + trans,trans-Farnesyl diphosphate (R02003, EC 2.5.1.10). Catalysed by geranylgeranyl diphosphate synthase, type II: Btoyo_1421.
3) trans,trans-Farnesyl diphosphate + Isopentenyl diphosphate => Geranylgeranyl diphosphate. trans,trans-Farnesyl diphosphate + Isopentenyl diphosphate <=> Diphosphate + Geranylgeranyl diphosphate (R02061, EC 2.5.1.29). Catalysed by geranylgeranyl diphosphate synthase, type II: Btoyo_1421.

[Further reactions]
- Acetyl-CoA <=> Acetoacetyl-CoA. 2 Acetyl-CoA <=> CoA + Acetoacetyl-CoA (R00238, EC 2.3.1.9). Catalysed by acetyl-CoA C-acetyltransferase: Btoyo_0833, Btoyo_1267, Btoyo_2546.
- 1-Hydroxy-2-methyl-2-butenyl 4-diphosphate => Dimethylallyl diphosphate. Dimethylallyl diphosphate + 2 Oxidized ferredoxin + H2O <=> 1-Hydroxy-2-methyl-2-butenyl 4-diphosphate + 2 Reduced ferredoxin + 2 H+ (R08210, EC 1.17.7.4). Catalysed by 4-hydroxy-3-methylbut-2-en-1-yl diphosphate reductase: Btoyo_1531.
- trans,trans-Farnesyl diphosphate => di-trans,poly-cis-Undecaprenyl diphosphate. trans,trans-Farnesyl diphosphate + 8 Isopentenyl diphosphate <=> di-trans,poly-cis-Undecaprenyl diphosphate + 8 Diphosphate (R06447, EC 2.5.1.31). Catalysed by undecaprenyl diphosphate synthase: Btoyo_1058.
- trans,trans-Farnesyl diphosphate => all-trans-Heptaprenyl diphosphate. trans,trans-Farnesyl diphosphate + 4 Isopentenyl diphosphate <=> all-trans-Heptaprenyl diphosphate + 4 Diphosphate (R09247, EC 2.5.1.30). Catalysed by heptaprenyl diphosphate synthase component 1: Btoyo_4149; heptaprenyl diphosphate synthase component 2: Btoyo_4151.

[Modules complete in this genome]
- C10-C20 isoprenoid biosynthesis, bacteria (M00364)
- C5 isoprenoid biosynthesis, non-mevalonate pathway (M00096)
